L-methionine biosynthesis via de novo pathway in Solimicrobium silvestre

Class: Amino-acid biosynthesis. Proteins placed by automatic annotation (unreviewed entries).

Sub-pathway: L-homoserine from L-aspartate
Step 1 of 3: aspartate kinase (EC 2.7.2.4). Genes: S2091_3437 (A0A2S9GVZ8)
  L-aspartate + ATP = 4-phospho-L-aspartate + ADP [RHEA:23776]
Step 2 of 3: aspartate-semialdehyde dehydrogenase (EC 1.2.1.11). Genes: asd (S2091_2240, A0A2S9GZJ8)
  L-aspartate 4-semialdehyde + phosphate + NADP(+) = 4-phospho-L-aspartate + NADPH + H(+) [RHEA:24284]

Sub-pathway: L-methionine from L-homocysteine (MetE route)
Step 1 of 1: 5-methyltetrahydropteroyltriglutamate--homocysteine S-methyltransferase (EC 2.1.1.14). Genes: metE (S2091_1971, A0A2S9GZV8)
  5-methyltetrahydropteroyltri-L-glutamate + L-homocysteine = tetrahydropteroyltri-L-glutamate + L-methionine [RHEA:21196]

Sub-pathway: L-methionine from L-homocysteine (MetH route)
Step 1 of 1: methionine synthase (EC 2.1.1.13). Genes: S2091_4658 (A0A2S9GSG3)
  (6S)-5-methyl-5,6,7,8-tetrahydrofolate + L-homocysteine = (6S)-5,6,7,8-tetrahydrofolate + L-methionine [RHEA:11172]

Sub-pathway: O-succinyl-L-homoserine from L-homoserine
Step 1 of 1: homoserine O-succinyltransferase (EC 2.3.1.46). Genes: metXS (S2091_0602, A0A2S9H3P3)
  L-homoserine + succinyl-CoA = O-succinyl-L-homoserine + CoA [RHEA:22008]

Not placed at a step:
Other members. Genes: S2091_2919 (A0A2S9GX18)
